Organism: Acetobacter nitrogenifigens DSM 23921 = NBRC 105050. Proteins placed by automatic annotation (unreviewed entries).

Sub-pathway: S-adenosylmethioninamine from S-adenosyl-L-methionine
Step 1 of 1: adenosylmethionine decarboxylase (EC 4.1.1.50). Genes: speH (ANI02nite_19030, A0A511XAP5)
  S-adenosyl-L-methionine + H(+) = S-adenosyl 3-(methylsulfanyl)propylamine + CO2 [RHEA:15981]

Pathway: S-adenosylmethioninamine biosynthesis (amine and polyamine biosynthesis) in Acetobacter nitrogenifigens DSM 23921 = NBRC 105050.
